Glycine and Serine Metabolism in Thermobacillus composti KWC4
Subsystem of EMBL GEMs Thermobacillus composti KWC4, a genome-scale metabolic model of Thermobacillus composti KWC4. It holds 10 reactions and 11 genes.
The model file names no subsystems; reactions are grouped by the subsystem or pathway that their identifiers have in BiGG, VMH, KEGG or MetaCyc, so a group may be only a fragment of its pathway.

1. D-serine dehydrogenase (DSERDHr)
   Nicotinamide adenine dinucleotide phosphate + D-Serine <=> 2-Aminomalonate semialdehyde + H+ + Nicotinamide adenine dinucleotide phosphate - reduced  (cytosol)
   Genes: WP_015254055.1 or WP_015256197.1

2. L-serine dehydrogenase (LSERDHr), EC 1.1.1.276
   Nicotinamide adenine dinucleotide phosphate + L-Serine <=> 2-Aminomalonate semialdehyde + H+ + Nicotinamide adenine dinucleotide phosphate - reduced  (cytosol)
   Genes: WP_015254055.1 or WP_015256197.1

3. Glycerate kinase (GLYCK2), EC 2.7.1.31
   ATP + (R)-Glycerate => D-Glycerate 2-phosphate + ADP + H+  (cytosol)
   Genes: WP_015254577.1

4. Phosphoglycerate dehydrogenase (PGCD), EC 1.1.1.95
   3-Phospho-D-glycerate + Nicotinamide adenine dinucleotide => 3-Phosphohydroxypyruvate + H+ + Nicotinamide adenine dinucleotide - reduced  (cytosol)
   Genes: WP_015254768.1

5. Phosphoserine transaminase (PSERT), EC 2.6.1.52
   3-Phosphohydroxypyruvate + L-Glutamate => 2-Oxoglutarate + O-Phospho-L-serine  (cytosol)
   Genes: WP_015255522.1

6. Phosphoserine phosphatase (L-serine) (PSP_L), EC 3.1.3.3
   H2O + O-Phospho-L-serine => Phosphate + L-Serine  (cytosol)

7. Glycine hydroxymethyltransferase, reversible (GHMT2r), EC 2.1.2.1
   L-Serine + 5,6,7,8-Tetrahydrofolate <=> Glycine + H2O + 5,10-Methylenetetrahydrofolate  (cytosol)
   Genes: WP_015256606.1

8. L-serine deaminase (SERD_L), EC 4.3.1.19
   L-Serine => Ammonium + Pyruvate  (cytosol)
   Genes: WP_015254159.1 and WP_015254160.1

9. Sarcosine oxidase (SARCOX), EC 1.5.3.1
   H2O + O2 + Sarcosine => Formaldehyde + Glycine + Hydrogen peroxide  (cytosol)
   Genes: WP_015254071.1 or WP_015256304.1

10. L-threonine dehydrogenase (THRD), EC 1.1.1.103
   Nicotinamide adenine dinucleotide + L-Threonine => L-2-Amino-3-oxobutanoate + H+ + Nicotinamide adenine dinucleotide - reduced  (cytosol)
   Genes: WP_015256415.1